Organism: Musa acuminata
Source: MapMan bin assignment (PLAZA 5.0)

Lytic vacuole receptor (8):
Ma00_g03220, Ma03_g24940, Ma06_g01040, Ma06_g18370, Ma07_g03720, Ma07_g23520, Ma10_g11600, Ma11_g18270

Storage vacuole receptor (4):
Ma08_g32730, Ma05_g11000, Ma07_g03080, Ma04_g15930

Regulatory factor (7):
Ma08_g28390, Ma05_g01030, Ma03_g17080, Ma10_g14930, Ma06_g22540, Ma01_g20820, Ma06_g20950

MapMan bin: Vesicle trafficking > post-Golgi trafficking > vacuolar protein sorting
Identifier: 22.3.3
Parent bin: Vesicle trafficking > post-Golgi trafficking
Child terms with annotated genes: Vesicle trafficking > post-Golgi trafficking > vacuolar protein sorting > lytic vacuole sorting receptor (VSR) (8); Vesicle trafficking > post-Golgi trafficking > vacuolar protein sorting > storage vacuole sorting receptor (RMR) (4); Vesicle trafficking > post-Golgi trafficking > vacuolar protein sorting > regulatory factor (COV1) (7)
